Organism: Acinetobacter tianfuensis. Proteins placed by automatic annotation (unreviewed entries).

Member: preQ1 synthase (EC 1.7.1.13). Genes: queF (D7V32_01380, A0A3A8EXE2)
  7-aminomethyl-7-carbaguanine + 2 NADP(+) = 7-cyano-7-carbaguanine + 2 NADPH + 3 H(+) [RHEA:13409]
Member: tRNA-guanosine(34) preQ1 transglycosylase (EC 2.4.2.29). Genes: tgt (D7V32_11275, A0A3A8EKE8)
  7-aminomethyl-7-carbaguanine + guanosine(34) in tRNA = 7-aminomethyl-7-carbaguanosine(34) in tRNA + guanine [RHEA:24104]
Member: S-adenosylmethionine:tRNA ribosyltransferase-isomerase (EC 2.4.99.17). Genes: queA (D7V32_11255, A0A3A8EI58)
  7-aminomethyl-7-carbaguanosine(34) in tRNA + S-adenosyl-L-methionine = epoxyqueuosine(34) in tRNA + adenine + L-methionine + 2 H(+) [RHEA:32155]
Member: epoxyqueuosine reductase (EC 1.17.99.6). Genes: queG (D7V32_15790, A0A3A8E521)
  epoxyqueuosine(34) in tRNA + AH2 = queuosine(34) in tRNA + A + H2O [RHEA:32159]

Pathway: tRNA-queuosine biosynthesis (trna modification) in Acinetobacter tianfuensis.
